beta-Alanine metabolism - Lonsdalea britannica
KEGG pathway lbq00410
Organism: Lonsdalea britannica (Prokaryotes > Bacteria > Enterobacteria > Lonsdalea)
The steps and any description are KEGG's general ones. This genome's genes are matched to them by orthology.
Class: Metabolism > Metabolism of other amino acids

Pyrimidine degradation, uracil => beta-alanine, thymine => 3-aminoisobutanoate (module M00046, complete in this genome):
(1) Uracil <=> 5,6-Dihydrouracil. 5,6-Dihydrouracil + NAD+ <=> Uracil + NADH + H+ (R00977, EC 1.3.1.1). Catalysed by dihydropyrimidine dehydrogenase (NAD+) subunit PreT: CKQ53_05510; dihydropyrimidine dehydrogenase (NAD+) subunit PreA: CKQ53_05515.
(2) 5,6-Dihydrouracil <=> 3-Ureidopropionate. 5,6-Dihydrouracil + H2O <=> 3-Ureidopropionate (R02269, EC 3.5.2.2). Catalysed by dihydropyrimidinase: hydA (CKQ53_05520), hydA (CKQ53_16445).
(3) 3-Ureidopropionate <=> beta-Alanine. 3-Ureidopropionate + H2O <=> beta-Alanine + CO2 + Ammonia (R00905, EC 3.5.1.6). Catalysed by beta-ureidopropionase / N-carbamoyl-L-amino-acid hydrolase: CKQ53_05525, CKQ53_16480.
(4) New starting compound: Thymine => (R)-5,6-Dihydrothymine. (R)-5,6-Dihydrothymine + NAD+ <=> Thymine + NADH + H+ (R11026, EC 1.3.1.1). Catalysed by dihydropyrimidine dehydrogenase (NAD+) subunit PreT: CKQ53_05510; dihydropyrimidine dehydrogenase (NAD+) subunit PreA: CKQ53_05515.
(5) (R)-5,6-Dihydrothymine => (R)-3-Ureidoisobutyrate. (R)-5,6-Dihydrothymine + H2O <=> (R)-3-Ureidoisobutyrate (R03055, EC 3.5.2.2). Catalysed by dihydropyrimidinase: hydA.
(6) (R)-3-Ureidoisobutyrate => (R)-3-Amino-2-methylpropanoate. (R)-3-Ureidoisobutyrate + H2O <=> (R)-3-Amino-2-methylpropanoate + CO2 + Ammonia (R04666, EC 3.5.1.6). Catalysed by beta-ureidopropionase / N-carbamoyl-L-amino-acid hydrolase: CKQ53_05525, CKQ53_16480.

Further reactions:
* beta-Alanine <=> 3-Oxopropanoate. beta-Alanine + 2-Oxoglutarate <=> 3-Oxopropanoate + L-Glutamate (R00908, EC 2.6.1.19, 2.6.1.55). Catalysed by 4-aminobutyrate aminotransferase: CKQ53_13465; taurine---2-oxoglutarate transaminase: CKQ53_05480.
* beta-Alanine => Pantothenate. ATP + (R)-Pantoate + beta-Alanine <=> AMP + Diphosphate + Pantothenate (R02473, EC 6.3.2.1). Catalysed by pantoate--beta-alanine ligase: CKQ53_00505.
* L-Aspartate => beta-Alanine. L-Aspartate <=> beta-Alanine + CO2 (R00489, EC 4.1.1.11). Catalysed by aspartate 1-decarboxylase: panD (CKQ53_00510).
* 4-Aminobutyraldehyde => 4-Aminobutanoate. 4-Aminobutyraldehyde + NAD+ + H2O <=> 4-Aminobutanoate + NADH + H+ (R02549, EC 1.2.1.19). Catalysed by aminobutyraldehyde dehydrogenase: CKQ53_11625, patD (CKQ53_11650).

Modules complete in this genome:
* Pyrimidine degradation, uracil => beta-alanine, thymine => 3-aminoisobutanoate (M00046)
